Manes.13G009600 targets
Manihot esculenta, PlantRegMap

Method: promoter scan with the factor's binding motif, no further support

Genes with the motif in their promoter (931):
Manes.04G097400, Manes.05G001100, Manes.16G113600, Manes.10G070400, Manes.06G111900, Manes.18G082500, Manes.17G118300, Manes.07G068200, Manes.16G126700, Manes.01G074400, Manes.08G165400, Manes.14G033000, Manes.05G126500, Manes.17G043200, Manes.01G031500, Manes.03G016700, Manes.17G023300, Manes.15G024100, Manes.07G036300, Manes.07G044600, Manes.02G014700, Manes.17G101000, Manes.10G048500, Manes.10G080300, Manes.04G107800,
Manes.18G088800, Manes.09G036800, Manes.07G091000, Manes.02G222400, Manes.09G148600, Manes.02G002500, Manes.18G070100, Manes.10G099500, Manes.10G015500, Manes.01G159000, Manes.05G083200, Manes.09G019300, Manes.06G147500, Manes.09G121500, Manes.07G075400, Manes.06G026400, Manes.15G053800, Manes.04G042600, Manes.11G007800, Manes.10G053700, Manes.06G173300, Manes.15G075400, Manes.13G114800, Manes.01G206700, Manes.10G085200,
Manes.06G044400, Manes.12G005000, Manes.14G166500, Manes.14G015400, Manes.15G043600, Manes.15G096400, Manes.01G121100, Manes.01G089500, Manes.12G026100, Manes.02G226500, Manes.03G119900, Manes.16G021600, Manes.09G023800, Manes.13G154700, Manes.13G076000, Manes.09G168500, Manes.04G128700, Manes.10G030000, Manes.12G017300, Manes.09G149100, Manes.04G134900, Manes.04G037200, Manes.01G207500, Manes.09G182600, Manes.13G036800,
Manes.09G179900, Manes.15G157100, Manes.05G203400, Manes.01G025300, Manes.15G071700, Manes.14G130300, Manes.05G176700, Manes.08G030400, Manes.17G078500, Manes.09G168400, Manes.14G016300, Manes.09G039600, Manes.05G178500, Manes.06G059700, Manes.17G099200, Manes.05G075500, Manes.02G150100, Manes.14G154400, Manes.14G002400, Manes.02G123300, Manes.10G042500, Manes.15G187200, Manes.01G203100, Manes.18G141200, Manes.07G031400,
Manes.18G049200, Manes.09G161500, Manes.14G113500, Manes.07G045900, Manes.02G037500, Manes.07G094000, Manes.09G169800, Manes.14G086500, Manes.07G074300, Manes.13G011500, Manes.11G158500, Manes.11G069600, Manes.13G143900, Manes.S109900, Manes.06G132700, Manes.02G015600, Manes.13G073400, Manes.08G116400, Manes.08G056900, Manes.10G067600, Manes.15G000800, Manes.10G112800, Manes.17G046000, Manes.10G021600, Manes.17G124100,
Manes.07G105900, Manes.08G087300, Manes.15G024000, Manes.04G023500, Manes.01G174300, Manes.07G042700, Manes.12G116900, Manes.11G036700, Manes.18G076100, Manes.18G144700, Manes.07G018400, Manes.04G123800, Manes.06G003700, Manes.07G052100, Manes.11G111000, Manes.01G254200, Manes.S076200, Manes.16G084700, Manes.15G108100, Manes.06G053900, Manes.03G182600, Manes.03G116600, Manes.14G013700, Manes.12G143300, Manes.10G116400,
Manes.07G094400, Manes.12G034100, Manes.10G129900, Manes.12G036400, Manes.08G146100, Manes.03G121000, Manes.03G147600, Manes.14G174500, Manes.14G160600, Manes.01G099500, Manes.10G048400, Manes.15G012300, Manes.09G091900, Manes.13G088900, Manes.17G115400, Manes.03G107300, Manes.12G020000, Manes.11G034600, Manes.12G123700, Manes.06G041400, Manes.15G063700, Manes.08G125600, Manes.05G159100, Manes.18G072000, Manes.S016900,
Manes.S101900, Manes.03G038100, Manes.01G146500, Manes.03G209600, Manes.05G202700, Manes.05G189500, Manes.16G050300, Manes.12G139300, Manes.16G041600, Manes.17G107600, Manes.12G139500, Manes.07G028100, Manes.S059600, Manes.07G011300, Manes.15G081000, Manes.07G091200, Manes.17G102900, Manes.05G021000, Manes.03G188100, Manes.05G110100, Manes.05G154500, Manes.09G154400, Manes.S079900, Manes.07G061800, Manes.01G256800,
Manes.05G080700, Manes.06G080900, Manes.13G150000, Manes.05G201900, Manes.09G108400, Manes.10G143800, Manes.16G035400, Manes.01G149000, Manes.15G068500, Manes.01G146100, Manes.03G197200, Manes.05G041800, Manes.12G049200, Manes.08G082200, Manes.09G074900, Manes.05G089100, Manes.11G022000, Manes.05G145400, Manes.11G034900, Manes.17G075200, Manes.10G106700, Manes.03G210900, Manes.02G077700, Manes.10G027600, Manes.11G015000,
Manes.05G137600, Manes.15G078200, Manes.18G047800, Manes.01G219100, Manes.14G043700, Manes.11G010900, Manes.S106700, Manes.12G103600, Manes.01G199300, Manes.02G152800, Manes.06G172200, Manes.18G101100, Manes.11G056600, Manes.08G010100, Manes.15G030500, Manes.07G055600, Manes.11G038700, Manes.15G145400, Manes.07G092800, Manes.12G120800, Manes.02G024100, Manes.08G154500, Manes.18G037300, Manes.05G084100, Manes.17G004500,
Manes.06G063600, Manes.07G011400, Manes.17G065900, Manes.17G101700, Manes.05G138600, Manes.11G094200, Manes.16G001800, Manes.04G012600, Manes.02G212600, Manes.18G093300, Manes.01G224700, Manes.15G047900, Manes.02G202600, Manes.07G048500, Manes.03G149900, Manes.14G009900, Manes.11G011000, Manes.01G188400, Manes.02G153400, Manes.07G111900, Manes.S091400, Manes.05G024900, Manes.01G212900, Manes.15G021500, Manes.13G117100,
Manes.05G035300, Manes.06G166600, Manes.03G197300, Manes.11G128900, Manes.08G052000, Manes.02G097900, Manes.03G057800, Manes.13G102300, Manes.15G174000, Manes.14G160900, Manes.12G115000, Manes.03G011000, Manes.14G058000, Manes.12G014100, Manes.06G166500, Manes.07G047600, Manes.09G085800, Manes.06G016400, Manes.10G029400, Manes.02G047300, Manes.09G020400, Manes.09G092100, Manes.04G064800, Manes.03G051900, Manes.15G092800,
Manes.11G139900, Manes.03G038000, Manes.02G009900, Manes.14G121000, Manes.01G215900, Manes.05G150300, Manes.15G025700, Manes.10G022100, Manes.01G105600, Manes.13G122200, Manes.07G034200, Manes.03G028800, Manes.02G138000, Manes.16G116700, Manes.12G111800, Manes.17G100700, Manes.14G101400, Manes.02G091900, Manes.09G068300, Manes.11G009900, Manes.12G119000, Manes.03G089400, Manes.02G038500, Manes.05G075300, Manes.01G265800,
Manes.06G088600, Manes.11G110700, Manes.10G083900, Manes.02G224500, Manes.01G251000, Manes.12G072700, Manes.01G075200, Manes.12G098400, Manes.12G077500, Manes.S032200, Manes.01G127900, Manes.09G047600, Manes.05G038600, Manes.08G019900, Manes.01G174000, Manes.05G071600, Manes.08G149400, Manes.11G116700, Manes.11G083800, Manes.12G066600, Manes.02G056200, Manes.02G150700, Manes.01G009900, Manes.10G034900, Manes.02G069100,
Manes.04G030000, Manes.10G088700, Manes.07G054800, Manes.02G137200, Manes.08G080800, Manes.06G044700, Manes.15G147000, Manes.10G025100, Manes.16G069400, Manes.01G109400, Manes.01G230400, Manes.15G189800, Manes.06G084100, Manes.14G169900, Manes.02G145500, Manes.08G040800, Manes.06G040900, Manes.17G063500, Manes.08G076800, Manes.06G080800, Manes.04G021500, Manes.S017900, Manes.05G091000, Manes.10G042800, Manes.01G197700,
Manes.14G048200, Manes.04G066200, Manes.17G007200, Manes.10G063900, Manes.02G070700, Manes.05G107000, Manes.11G032600, Manes.01G156700, Manes.14G093000, Manes.05G069100, Manes.16G000700, Manes.17G114600, Manes.06G121700, Manes.14G153100, Manes.05G072600, Manes.05G109900, Manes.06G020900, Manes.15G110200, Manes.07G047500, Manes.09G022800, Manes.05G108400, Manes.05G109500, Manes.16G059900, Manes.01G168300, Manes.10G021500,
Manes.11G043500, Manes.17G087500, Manes.17G040900, Manes.10G034600, Manes.05G130400, Manes.11G012700, Manes.01G176400, Manes.11G079000, Manes.03G157000, Manes.02G053300, Manes.12G004000, Manes.01G177600, Manes.14G052500, Manes.08G168600, Manes.08G087400, Manes.17G030300, Manes.08G102600, Manes.08G050400, Manes.08G091600, Manes.15G119100, Manes.10G141200, Manes.11G006800, Manes.10G033400, Manes.01G072700, Manes.10G024300,
Manes.02G112700, Manes.04G071200, Manes.02G139100, Manes.05G016200, Manes.09G177900, Manes.18G091000, Manes.17G021700, Manes.02G036700, Manes.01G152100, Manes.17G026500, Manes.01G219600, Manes.06G033600, Manes.01G244100, Manes.13G040100, Manes.04G083600, Manes.02G186800, Manes.09G062400, Manes.09G096400, Manes.10G052800, Manes.16G045700, Manes.02G121100, Manes.14G061400, Manes.S030200, Manes.17G031900, Manes.08G094500,
Manes.14G005200, Manes.02G057500, Manes.S093600, Manes.01G069700, Manes.13G132800, Manes.04G003800, Manes.14G030700, Manes.06G130100, Manes.01G075300, Manes.16G028000, Manes.01G075500, Manes.17G003000, Manes.09G008900, Manes.07G054000, Manes.10G068200, Manes.04G049900, Manes.08G033200, Manes.08G121400, Manes.08G062200, Manes.10G064900, Manes.01G208700, Manes.09G189000, Manes.12G080700, Manes.07G096600, Manes.04G024200,
Manes.17G047700, Manes.09G147300, Manes.05G187600, Manes.07G045300, Manes.05G169000, Manes.10G048800, Manes.05G058900, Manes.18G057200, Manes.07G013700, Manes.13G099500, Manes.05G004800, Manes.03G212000, Manes.10G130000, Manes.15G091400, Manes.18G046900, Manes.08G047200, Manes.05G199000, Manes.08G080400, Manes.02G081200, Manes.10G098500, Manes.09G035400, Manes.07G017900, Manes.08G173400, Manes.15G042400, Manes.17G083800,
Manes.02G198000, Manes.15G152500, Manes.05G159000, Manes.05G080200, Manes.09G004900, Manes.S084200, Manes.17G121400, Manes.05G066900, Manes.04G070500, Manes.14G012000, Manes.16G060500, Manes.06G119900, Manes.09G024000, Manes.S002000, Manes.08G161500, Manes.05G014900, Manes.15G114900, Manes.09G105400, Manes.02G081800, Manes.01G248800, Manes.01G010400, Manes.13G033000, Manes.14G079800, Manes.17G047600, Manes.09G108100,
Manes.S048900, Manes.07G083500, Manes.04G141000, Manes.11G059000, Manes.08G147100, Manes.13G074800, Manes.15G068700, Manes.06G154500, Manes.08G132400, Manes.02G036900, Manes.09G062600, Manes.15G074100, Manes.01G202400, Manes.09G128100, Manes.13G018300, Manes.11G003900, Manes.13G046100, Manes.10G113100, Manes.01G048300, Manes.10G074700, Manes.15G144600, Manes.15G034600, Manes.09G172000, Manes.S068400, Manes.03G072800,
Manes.03G000400, Manes.12G000500, Manes.04G058500, Manes.04G122300, Manes.10G051200, Manes.17G085000, Manes.07G008000, Manes.08G046200, Manes.02G079400, Manes.06G154700, Manes.03G037900, Manes.17G007300, Manes.16G100700, Manes.12G070800, Manes.12G156100, Manes.16G137200, Manes.10G093000, Manes.12G095900, Manes.S080800, Manes.01G237900, Manes.11G148300, Manes.01G010300, Manes.04G100600, Manes.16G084100, Manes.15G087000,
Manes.12G019400, Manes.13G005700, Manes.03G168900, Manes.01G134800, Manes.17G112900, Manes.10G134600, Manes.09G033100, Manes.14G031400, Manes.05G023400, Manes.06G064300, Manes.04G139000, Manes.06G106100, Manes.14G063000, Manes.11G148100, Manes.03G136900, Manes.08G134200, Manes.02G179300, Manes.05G201000, Manes.08G160300, Manes.18G114000, Manes.05G198900, Manes.08G153100, Manes.01G107900, Manes.05G180400, Manes.12G036200,
Manes.05G122800, Manes.05G207100, Manes.10G066400, Manes.06G031800, Manes.01G228000, Manes.09G056800, Manes.16G069000, Manes.10G009200, Manes.02G005600, Manes.12G144200, Manes.01G189600, Manes.06G030700, Manes.01G089400, Manes.05G207500, Manes.05G205100, Manes.02G030600, Manes.13G094600, Manes.S111600, Manes.05G008700, Manes.17G052300, Manes.08G050500, Manes.S074700, Manes.17G088400, Manes.16G053600, Manes.01G015900,
Manes.07G092600, Manes.15G130600, Manes.12G005700, Manes.11G134300, Manes.S062100, Manes.02G085100, Manes.13G127300, Manes.04G164900, Manes.15G190100, Manes.15G103600, Manes.09G023300, Manes.10G079200, Manes.10G109400, Manes.S030100, Manes.04G004500, Manes.10G097600, Manes.17G008800, Manes.04G102400, Manes.01G138300, Manes.09G038300, Manes.18G068700, Manes.01G072000, Manes.05G145600, Manes.12G130800, Manes.15G100700,
Manes.05G087200, Manes.16G095200, Manes.08G140100, Manes.01G241600, Manes.18G050500, Manes.17G057300, Manes.11G066800, Manes.12G029900, Manes.05G059000, Manes.05G179600, Manes.01G132600, Manes.17G072400, Manes.01G026000, Manes.14G029900, Manes.06G011100, Manes.14G078100, Manes.15G068300, Manes.09G096200, Manes.13G071700, Manes.09G023000, Manes.08G144600, Manes.14G164300, Manes.11G138700, Manes.17G048900, Manes.09G117600,
Manes.02G169200, Manes.15G069200, Manes.13G015300, Manes.03G054600, Manes.09G010800, Manes.12G001300, Manes.04G147800, Manes.04G124000, Manes.12G038700, Manes.04G130700, Manes.15G052100, Manes.01G248500, Manes.16G092600, Manes.11G114300, Manes.10G033800, Manes.10G086600, Manes.15G084600, Manes.01G148700, Manes.10G096700, Manes.13G068900, Manes.15G017300, Manes.17G121700, Manes.05G184300, Manes.05G193700, Manes.07G009900,
Manes.07G006800, Manes.08G101200, Manes.15G123300, Manes.S029200, Manes.05G032400, Manes.12G004400, Manes.16G029600, Manes.09G033800, Manes.17G101100, Manes.09G096100, Manes.03G113400, Manes.12G132200, Manes.14G011000, Manes.13G091200, Manes.03G104700, Manes.12G066000, Manes.16G107300, Manes.06G164300, Manes.07G068400, Manes.09G051500, Manes.14G100700, Manes.05G116800, Manes.06G105400, Manes.12G067000, Manes.08G153800,
Manes.16G054000, Manes.06G039400, Manes.07G137400, Manes.01G118100, Manes.14G013400, Manes.15G127600, Manes.05G001700, Manes.08G018600, Manes.07G136100, Manes.02G169100, Manes.13G091900, Manes.06G112000, Manes.13G150800, Manes.S105400, Manes.13G105400, Manes.08G052800, Manes.14G114600, Manes.01G001700, Manes.05G129500, Manes.15G082800, Manes.03G101700, Manes.18G122500, Manes.12G119100, Manes.03G172500, Manes.06G110200,
Manes.01G120600, Manes.18G031900, Manes.09G116700, Manes.14G081400, Manes.13G023100, Manes.14G096600, Manes.11G009200, Manes.02G137900, Manes.17G057200, Manes.12G009100, Manes.18G071900, Manes.18G010000, Manes.02G075600, Manes.01G054600, Manes.09G056700, Manes.15G106800, Manes.08G092300, Manes.08G125100, Manes.01G038400, Manes.01G168400, Manes.03G084900, Manes.02G043100, Manes.17G007800, Manes.11G000100, Manes.15G032600,
Manes.06G152300, Manes.01G054800, Manes.09G126800, Manes.10G034700, Manes.05G192200, Manes.08G112000, Manes.15G042200, Manes.12G136700, Manes.10G125700, Manes.13G056900, Manes.16G058900, Manes.01G120500, Manes.08G022500, Manes.09G134100, Manes.01G030200, Manes.07G100100, Manes.09G183500, Manes.S011200, Manes.16G107000, Manes.07G054600, Manes.01G032500, Manes.06G095700, Manes.12G108700, Manes.14G047300, Manes.12G140700,
Manes.02G136800, Manes.16G129500, Manes.18G006300, Manes.02G151300, Manes.17G091400, Manes.06G101900, Manes.18G094900, Manes.13G143000, Manes.12G047500, Manes.04G102500, Manes.11G083300, Manes.05G197000, Manes.15G013600, Manes.09G134600, Manes.10G056800, Manes.11G149100, Manes.08G167700, Manes.01G146400, Manes.S075900, Manes.08G032400, Manes.08G019400, Manes.12G112700, Manes.06G019000, Manes.01G268900, Manes.15G079700,
Manes.03G015300, Manes.02G225800, Manes.02G027100, Manes.07G044200, Manes.01G015700, Manes.10G113200, Manes.16G073600, Manes.14G153200, Manes.15G107600, Manes.15G022200, Manes.10G016400, Manes.07G143200, Manes.04G065500, Manes.03G163000, Manes.01G012000, Manes.03G169800, Manes.12G134900, Manes.11G151200, Manes.04G142000, Manes.08G098800, Manes.17G009900, Manes.10G043300, Manes.15G185100, Manes.15G128200, Manes.04G075100,
Manes.04G070700, Manes.12G080400, Manes.02G015500, Manes.10G143000, Manes.09G143900, Manes.03G123900, Manes.01G100000, Manes.11G155700, Manes.01G051700, Manes.05G117900, Manes.09G069600, Manes.01G238000, Manes.16G107100, Manes.14G033800, Manes.04G099700, Manes.12G127900, Manes.07G041900, Manes.09G008600, Manes.15G117400, Manes.16G095800, Manes.01G230500, Manes.09G130700, Manes.01G171800, Manes.03G000900, Manes.12G070700,
Manes.S017600, Manes.12G129300, Manes.15G003800, Manes.12G035600, Manes.18G066600, Manes.01G273100, Manes.10G080800, Manes.12G017200, Manes.12G024000, Manes.08G014500, Manes.04G139200, Manes.08G079300, Manes.03G005300, Manes.08G141400, Manes.08G022400, Manes.02G185400, Manes.15G074600, Manes.10G040200, Manes.11G031000, Manes.05G141100, Manes.01G132100, Manes.06G086200, Manes.15G072400, Manes.15G138000, Manes.17G030100,
Manes.04G133100, Manes.02G173000, Manes.07G054200, Manes.06G039500, Manes.18G009100, Manes.14G152400, Manes.16G098400, Manes.08G056100, Manes.12G124000, Manes.12G101000, Manes.05G093400, Manes.04G093700, Manes.09G126900, Manes.09G023200, Manes.S023400, Manes.02G057600, Manes.03G142500, Manes.03G085800, Manes.18G054200, Manes.05G094800, Manes.07G117200, Manes.17G023600, Manes.01G175900, Manes.08G123500, Manes.16G102800,
Manes.10G048000, Manes.01G274800, Manes.16G033500, Manes.07G078000, Manes.10G078900, Manes.02G001200
